Propanoate metabolism - Cellulomonas sp. H30R-01
KEGG pathway celh00640
Organism: Cellulomonas sp. H30R-01 (Prokaryotes > Bacteria > Actinomycetota > Cellulomonas)
Projected from a reference pathway through KEGG orthologs, so not all of it need apply to this organism.
Class: Metabolism > Carbohydrate metabolism

## Reactions
Propanoyl-CoA <=> Propenoyl-CoA. Propanoyl-CoA + Oxygen <=> Propenoyl-CoA + Hydrogen peroxide (R12356, EC 1.3.3.6). Catalysed by acyl-CoA oxidase: GXP71_13170.
Propanoyl-CoA => (S)-Methylmalonyl-CoA. ATP + Propanoyl-CoA + HCO3- <=> ADP + Orthophosphate + (S)-Methylmalonyl-CoA (R01859, EC 6.4.1.3). Catalysed by acetyl-CoA/propionyl-CoA/long-chain acyl-CoA carboxylase, biotin carboxylase, biotin carboxyl carrier protein: GXP71_01600; propionyl-CoA/long-chain acyl-CoA carboxylase carboxyl transferase subunit: GXP71_01630.
Oxaloacetate + Propanoyl-CoA <=> 2-Methylcitrate. 2-Methylcitrate + CoA <=> Propanoyl-CoA + Oxaloacetate + H2O (R00931, EC 2.3.3.5). Catalysed by 2-methylcitrate synthase: GXP71_03165.
2-Methylcitrate => (Z)-But-2-ene-1,2,3-tricarboxylate. 2-Methylcitrate <=> (Z)-But-2-ene-1,2,3-tricarboxylate + H2O (R04424, EC 4.2.1.79). Catalysed by 2-methylcitrate dehydratase: GXP71_03175.
(Z)-But-2-ene-1,2,3-tricarboxylate <=> (2S,3R)-3-Hydroxybutane-1,2,3-tricarboxylate. (2S,3R)-3-Hydroxybutane-1,2,3-tricarboxylate <=> (Z)-But-2-ene-1,2,3-tricarboxylate + H2O (R04425, EC 4.2.1.99). Catalysed by aconitate hydratase A / 2-methylisocitrate dehydratase: GXP71_07540.
(2S,3R)-3-Hydroxybutane-1,2,3-tricarboxylate <=> Succinate. (2S,3R)-3-Hydroxybutane-1,2,3-tricarboxylate <=> Pyruvate + Succinate (R00409, EC 4.1.3.30). Catalysed by isocitrate/methylisocitrate lyase: aceA (GXP71_01685); methylisocitrate lyase: prpB (GXP71_03170).
Propanoyl-CoA <=> Propionyladenylate. Propionyladenylate + CoA <=> AMP + Propanoyl-CoA (R00926, EC 6.2.1.1). Catalysed by acetyl-CoA synthetase: acs (GXP71_12265).
Propionyladenylate <=> Propanoate. ATP + Propanoate <=> Diphosphate + Propionyladenylate (R01354, EC 6.2.1.1). Catalysed by acetyl-CoA synthetase: acs.
Propanoyl phosphate <=> Propanoyl-CoA. Propanoyl-CoA + Orthophosphate <=> Propanoyl phosphate + CoA (R00921, EC 2.3.1.8). Catalysed by phosphate acetyltransferase: pta (GXP71_10945).
2-Oxobutanoate <=> Propanoyl-CoA. 2-Oxobutanoate + CoA <=> Propanoyl-CoA + Formate (R06987, EC 2.3.1.54). Catalysed by formate C-acetyltransferase: pflB (GXP71_07490).
Thiamin diphosphate + 2-Oxobutanoate => 2-(alpha-Hydroxypropyl)thiamine diphosphate. 2-Oxobutanoate + Thiamin diphosphate <=> 2-(alpha-Hydroxypropyl)thiamine diphosphate + CO2 (R10996, EC 1.2.4.4). Catalysed by 2-oxoisovalerate dehydrogenase E1 component subunit alpha: pdhA (GXP71_03120), pdhA (GXP71_17640); 2-oxoisovalerate dehydrogenase E1 component subunit beta: GXP71_03115, GXP71_17645.
2-(alpha-Hydroxypropyl)thiamine diphosphate + Enzyme N6-(lipoyl)lysine <=> Enzyme N6-(S-propyldihydrolipoyl)lysine + Thiamin diphosphate (R10997, EC 1.2.4.4). Catalysed by 2-oxoisovalerate dehydrogenase E1 component subunit alpha: pdhA; 2-oxoisovalerate dehydrogenase E1 component subunit beta: GXP71_03115, GXP71_17645.
Enzyme N6-(S-propyldihydrolipoyl)lysine => Enzyme N6-(dihydrolipoyl)lysine + Propanoyl-CoA. Propanoyl-CoA + Enzyme N6-(dihydrolipoyl)lysine <=> CoA + Enzyme N6-(S-propyldihydrolipoyl)lysine (R10998, EC 2.3.1.168). Catalysed by 2-oxoisovalerate dehydrogenase E2 component (dihydrolipoyl transacylase): GXP71_03110, GXP71_17650.
Enzyme N6-(dihydrolipoyl)lysine => Enzyme N6-(lipoyl)lysine. Enzyme N6-(dihydrolipoyl)lysine + NAD+ <=> Enzyme N6-(lipoyl)lysine + NADH + H+ (R07618, EC 1.8.1.4). Catalysed by dihydrolipoyl dehydrogenase: lpdA (GXP71_07920).
Propanoate <=> Propanoyl phosphate. ATP + Propanoate <=> ADP + Propanoyl phosphate (R01353, EC 2.7.2.1). Catalysed by acetate kinase: GXP71_10950.
Acetyl-CoA => Malonyl-CoA. ATP + Acetyl-CoA + HCO3- <=> ADP + Orthophosphate + Malonyl-CoA (R00742, EC 6.4.1.2). Catalysed by acetyl-CoA/propionyl-CoA/long-chain acyl-CoA carboxylase, biotin carboxylase, biotin carboxyl carrier protein: GXP71_01600.
Succinate <=> Succinyl-CoA. ATP + Succinate + CoA <=> ADP + Orthophosphate + Succinyl-CoA (R00405, EC 6.2.1.5). Catalysed by succinyl-CoA synthetase alpha subunit: sucD (GXP71_10770); succinyl-CoA synthetase beta subunit: sucC (GXP71_10775).
2-Hydroxybutanoic acid <=> 2-Oxobutanoate. 2-Hydroxybutanoic acid + NAD+ <=> 2-Oxobutanoate + NADH + H+ (R01000, EC 1.1.1.27). Catalysed by L-lactate dehydrogenase: GXP71_04715.

## Modules complete in this genome
Methylcitrate cycle (M00982)
